One subsystem of AGORA2 Haemophilus parainfluenzae HK2019, a genome-scale metabolic model of Haemophilus parainfluenzae HK2019, version 2.01: 307 reactions (part 2 of 2).
Reactions are grouped by the subsystem they have in other AGORA2 strains.

reaction | equation | compartment | EC | gene rule | PMID
Gly-Cys ABC transporter, periplasmatic | ATP [cytoplasm] + Gly-Cys [periplasm] + Water [cytoplasm] -> ADP [cytoplasm] + Gly-Cys [cytoplasm] + proton [cytoplasm] + hydrogenphosphate [cytoplasm] | several | - | - | -
Glycerol diffusion extracellular to periplasm | Glycerol [extracellular] <-> Glycerol [periplasm] | several | - | - | -
Glycerol Transport via Channel, periplasmatic | Glycerol [cytoplasm] <-> Glycerol [periplasm] | several | - | - | -
Glycyl-L-glutamine diffusion extracellular to periplasm | Glycyl-L-glutamine [extracellular] <-> Glycyl-L-glutamine [periplasm] | several | - | - | -
Glycyl-L-glutamine transport via ABC system, periplasmatic | ATP [cytoplasm] + Glycyl-L-glutamine [periplasm] + Water [cytoplasm] -> ADP [cytoplasm] + Glycyl-L-glutamine [cytoplasm] + proton [cytoplasm] + hydrogenphosphate [cytoplasm] | several | - | - | -
Glycyl-L-glutamate diffusion extracellular to periplasm | Glycyl-L-glutamate [extracellular] <-> Glycyl-L-glutamate [periplasm] | several | - | - | -
Glycyl-L-glutamate transport via ABC system, periplasmatic | ATP [cytoplasm] + Glycyl-L-glutamate [periplasm] + Water [cytoplasm] -> ADP [cytoplasm] + Glycyl-L-glutamate [cytoplasm] + proton [cytoplasm] + hydrogenphosphate [cytoplasm] | several | - | - | -
Glycylleucine diffusion extracellular to periplasm | Glycylleucine [extracellular] <-> Glycylleucine [periplasm] | several | - | - | -
Transport of Glycylleucine by the Apical Pept1 Amino Acid Transporters, periplasmatic | Glycylleucine [periplasm] + proton [periplasm] -> Glycylleucine [cytoplasm] + proton [cytoplasm] | several | - | - | -
Glycyl-L-methionine diffusion extracellular to periplasm | Glycyl-L-methionine [extracellular] <-> Glycyl-L-methionine [periplasm] | several | - | - | -
Glycyl-L-methionine transport via ABC system, periplasmatic | ATP [cytoplasm] + Glycyl-L-methionine [periplasm] + Water [cytoplasm] -> ADP [cytoplasm] + Glycyl-L-methionine [cytoplasm] + proton [cytoplasm] + hydrogenphosphate [cytoplasm] | several | - | - | -
Glycylphenylalanine diffusion extracellular to periplasm | Glycylphenylalanine [extracellular] <-> Glycylphenylalanine [periplasm] | several | - | - | -
Glycyl-L-phenylalanine transport via ABC system, periplasmatic | ATP [cytoplasm] + Glycylphenylalanine [periplasm] + Water [cytoplasm] -> ADP [cytoplasm] + Glycylphenylalanine [cytoplasm] + proton [cytoplasm] + hydrogenphosphate [cytoplasm] | several | - | - | -
Glycylproline diffusion extracellular to periplasm | Glycylproline [extracellular] <-> Glycylproline [periplasm] | several | - | - | -
Glycyl-L-proline transport via ABC system, periplasmatic | ATP [cytoplasm] + Glycylproline [periplasm] + Water [cytoplasm] -> ADP [cytoplasm] + Glycylproline [cytoplasm] + proton [cytoplasm] + hydrogenphosphate [cytoplasm] | several | - | - | -
Glycyl-L-tyrosine diffusion extracellular to periplasm | Glycyl-L-tyrosine [extracellular] <-> Glycyl-L-tyrosine [periplasm] | several | - | - | -
Glycyl-L-tyrosine transport via ABC system, periplasmatic | ATP [cytoplasm] + Glycyl-L-tyrosine [periplasm] + Water [cytoplasm] -> ADP [cytoplasm] + Glycyl-L-tyrosine [cytoplasm] + proton [cytoplasm] + hydrogenphosphate [cytoplasm] | several | - | - | -
Glycine diffusion extracellular to periplasm | Glycine [extracellular] <-> Glycine [periplasm] | several | - | - | -
Guanosine diffusion extracellular to periplasm | Guanosine [extracellular] <-> Guanosine [periplasm] | several | - | - | -
Guanosine Transport in via Proton Symport Reversible, periplasmatic | Guanosine [periplasm] + proton [periplasm] <-> Guanosine [cytoplasm] + proton [cytoplasm] | several | - | - | -
Guanine diffusion extracellular to periplasm | Guanine [extracellular] <-> Guanine [periplasm] | several | - | - | -
guanine transport in via proton symport, periplasmatic | Guanine [periplasm] + proton [periplasm] -> Guanine [cytoplasm] + proton [cytoplasm] | several | - | - | -
Water diffusion extracellular to periplasm | Water [extracellular] <-> Water [periplasm] | several | - | - | -
H2O Transport via Diffusion, periplasmatic | Water [periplasm] <-> Water [cytoplasm] | several | - | - | -
Hydrogen sulfide diffusion extracellular to periplasm | Hydrogen sulfide [extracellular] <-> Hydrogen sulfide [periplasm] | several | - | - | -
Hexadecanoate (n-C16:0) diffusion extracellular to periplasm | Hexadecanoate (n-C16:0) [extracellular] <-> Hexadecanoate (n-C16:0) [periplasm] | several | - | - | -
Hexadecanoate transport via proton symport, periplasmatic | proton [periplasm] + Hexadecanoate (n-C16:0) [periplasm] -> proton [cytoplasm] + Hexadecanoate (n-C16:0) [cytoplasm] | several | - | - | -
L-histidine diffusion extracellular to periplasm | L-histidine [extracellular] <-> L-histidine [periplasm] | several | - | - | -
L-histidine reversible transport via proton symport, periplasmatic | proton [periplasm] + L-histidine [periplasm] <-> proton [cytoplasm] + L-histidine [cytoplasm] | several | - | - | -
Hypoxanthine diffusion extracellular to periplasm | Hypoxanthine [extracellular] <-> Hypoxanthine [periplasm] | several | - | - | -
Hypoxanthine transport irreversible, periplasmatic | Hypoxanthine [periplasm] -> Hypoxanthine [cytoplasm] | several | - | - | -
proton diffusion extracellular to periplasm | proton [extracellular] <-> proton [periplasm] | several | - | - | -
L-isoleucine diffusion extracellular to periplasm | L-isoleucine [extracellular] <-> L-isoleucine [periplasm] | several | - | - | -
Transport of L-Isoleucine  via Sodium Symport, periplasmatic | L-isoleucine [periplasm] + Sodium [periplasm] -> L-isoleucine [cytoplasm] + Sodium [cytoplasm] | several | - | - | -
Inosine diffusion extracellular to periplasm | Inosine [extracellular] <-> Inosine [periplasm] | several | - | - | -
Inosine Transport in via Proton Symport, Reversible, periplasmatic | proton [periplasm] + Inosine [periplasm] <-> proton [cytoplasm] + Inosine [cytoplasm] | several | - | - | -
Lactulose diffusion extracellular to periplasm | Lactulose [extracellular] <-> Lactulose [periplasm] | several | - | - | -
Lactulose transport via proton symport, periplasmatic | proton [periplasm] + Lactulose [periplasm] <-> proton [cytoplasm] + Lactulose [cytoplasm] | several | - | - | -
L-lactate diffusion extracellular to periplasm | L-lactate [extracellular] <-> L-lactate [periplasm] | several | - | - | -
L-Lactate Reversible Transport via Proton Symport, periplasmatic | proton [periplasm] + L-lactate [periplasm] <-> proton [cytoplasm] + L-lactate [cytoplasm] | several | - | - | -
L-leucine diffusion extracellular to periplasm | L-leucine [extracellular] <-> L-leucine [periplasm] | several | - | - | -
L-leucine reversible transport via proton symport, periplasmatic | proton [periplasm] + L-leucine [periplasm] <-> proton [cytoplasm] + L-leucine [cytoplasm] | several | - | - | -
Transport of L-Leucine via Sodium Symport, periplasmatic | L-leucine [periplasm] + Sodium [periplasm] -> L-leucine [cytoplasm] + Sodium [cytoplasm] | several | - | - | -
L-lysine diffusion extracellular to periplasm | L-lysine [extracellular] <-> L-lysine [periplasm] | several | - | - | -
Glycodeoxycholic Acid diffusion extracellular to periplasm | Glycodeoxycholic Acid [extracellular] <-> Glycodeoxycholic Acid [periplasm] | several | - | - | -
Maltose diffusion extracellular to periplasm | Maltose [extracellular] <-> Maltose [periplasm] | several | - | - | -
maltose transport via PEP:Pyr PTS, periplasmatic | Maltose [periplasm] + Phosphoenolpyruvate [cytoplasm] -> Maltose 6-phosphate [cytoplasm] + Pyruvate [cytoplasm] | several | - | - | -
(S)-malate(2-) diffusion extracellular to periplasm | L-malate [extracellular] <-> L-malate [periplasm] | several | - | - | -
na1[c]/malate symporter, periplasmatic | L-malate [periplasm] + Sodium [periplasm] <-> L-malate [cytoplasm] + Sodium [cytoplasm] | several | - | - | -
L-malate reversible transport via proton symport, periplasmatic | proton [periplasm] + L-malate [periplasm] <-> proton [cytoplasm] + L-malate [cytoplasm] | several | - | - | -
methanol diffusion extracellular to periplasm | methanol [extracellular] <-> methanol [periplasm] | several | - | - | -
Methanol Diffusion, periplasmatic | methanol [periplasm] <-> methanol [cytoplasm] | several | - | - | -
L-methionyl-L-alanine diffusion extracellular to periplasm | L-methionyl-L-alanine [extracellular] <-> L-methionyl-L-alanine [periplasm] | several | - | - | -
L-methionyl-L-alanine transport via ABC system, periplasmatic | ATP [cytoplasm] + Water [cytoplasm] + L-methionyl-L-alanine [periplasm] -> ADP [cytoplasm] + proton [cytoplasm] + L-methionyl-L-alanine [cytoplasm] + hydrogenphosphate [cytoplasm] | several | - | - | -
L-methionine-R-sulfoxide diffusion extracellular to periplasm | L-methionine-R-sulfoxide [extracellular] <-> L-methionine-R-sulfoxide [periplasm] | several | - | - | -
L-methionine R-oxide transport via ABC system, periplasmatic | ATP [cytoplasm] + Water [cytoplasm] + L-methionine-R-sulfoxide [periplasm] -> ADP [cytoplasm] + proton [cytoplasm] + L-methionine-R-sulfoxide [cytoplasm] + hydrogenphosphate [cytoplasm] | several | - | - | -
L-Methionine Sulfoxide diffusion extracellular to periplasm | L-Methionine Sulfoxide [extracellular] <-> L-Methionine Sulfoxide [periplasm] | several | - | - | -
L-methionine S-oxide transport via ABC system, periplasmatic | ATP [cytoplasm] + Water [cytoplasm] + L-Methionine Sulfoxide [periplasm] -> ADP [cytoplasm] + proton [cytoplasm] + L-Methionine Sulfoxide [cytoplasm] + hydrogenphosphate [cytoplasm] | several | - | - | -
D-Methionine diffusion extracellular to periplasm | D-Methionine [extracellular] <-> D-Methionine [periplasm] | several | - | - | -
D-methionine transport via ABC system, periplasmatic | ATP [cytoplasm] + Water [cytoplasm] + D-Methionine [periplasm] -> ADP [cytoplasm] + proton [cytoplasm] + D-Methionine [cytoplasm] + hydrogenphosphate [cytoplasm] | several | - | - | -
L-methionine diffusion extracellular to periplasm | L-methionine [extracellular] <-> L-methionine [periplasm] | several | - | - | -
L-methionine transport via ABC system, periplasmatic | ATP [cytoplasm] + Water [cytoplasm] + L-methionine [periplasm] -> ADP [cytoplasm] + proton [cytoplasm] + L-methionine [cytoplasm] + hydrogenphosphate [cytoplasm] | several | - | - | -
magnesium diffusion extracellular to periplasm | magnesium [extracellular] <-> magnesium [periplasm] | several | - | - | -
magnesium transport via ABC system, periplasmatic | ATP [cytoplasm] + Water [cytoplasm] + magnesium [periplasm] -> ADP [cytoplasm] + proton [cytoplasm] + magnesium [cytoplasm] + hydrogenphosphate [cytoplasm] | several | - | - | -
magnesium transport in/out via permease (no H+), periplasmatic | magnesium [cytoplasm] <-> magnesium [periplasm] | several | - | - | -
Menaquinone Secretion/ Uptake (Menaquinone 8), periplasmatic | Menaquinone 8 [cytoplasm] <-> Menaquinone 8 [periplasm] | several | - | - | -
Menaquinone 8 diffusion extracellular to periplasm | Menaquinone 8 [extracellular] <-> Menaquinone 8 [periplasm] | several | - | - | -
Mn2+ diffusion extracellular to periplasm | Mn2+ [extracellular] <-> Mn2+ [periplasm] | several | - | - | -
manganese transport via ABC system, periplasmatic | ATP [cytoplasm] + Water [cytoplasm] + Mn2+ [periplasm] -> ADP [cytoplasm] + proton [cytoplasm] + Mn2+ [cytoplasm] + hydrogenphosphate [cytoplasm] | several | - | - | -
D-Mannitol diffusion extracellular to periplasm | D-Mannitol [extracellular] <-> D-Mannitol [periplasm] | several | - | - | -
mannitol transport via PEP:Pyr PTS, periplasmatic | D-Mannitol [periplasm] + Phosphoenolpyruvate [cytoplasm] -> D-Mannitol 1-phosphate [cytoplasm] + Pyruvate [cytoplasm] | several | - | - | -
Nitrous oxide diffusion extracellular to periplasm | Nitrous oxide [extracellular] <-> Nitrous oxide [periplasm] | several | - | - | -
Sodium diffusion extracellular to periplasm | Sodium [extracellular] <-> Sodium [periplasm] | several | - | - | -
sodium transport out via proton antiport, periplasmatic | proton [periplasm] + Sodium [cytoplasm] -> proton [cytoplasm] + Sodium [periplasm] | several | - | - | -
Nitrosochloramphenicol diffusion extracellular to periplasm | Nitrosochloramphenicol [extracellular] <-> Nitrosochloramphenicol [periplasm] | several | - | - | -
Nitrosochloramphenicol transport, reversible, hypothetical reaction, periplasmatic | Nitrosochloramphenicol [periplasm] <-> Nitrosochloramphenicol [cytoplasm] | several | - | - | -
Transport of Ammonium ion, periplasmatic | Ammonium [periplasm] <-> Ammonium [cytoplasm] | several | - | - | -
Ammonium diffusion extracellular to periplasm | Ammonium [extracellular] <-> Ammonium [periplasm] | several | - | - | -
NMN diffusion extracellular to periplasm | NMN [extracellular] <-> NMN [periplasm] | several | - | - | -
NMN permease, periplasmatic | NMN [periplasm] -> NMN [cytoplasm] | several | - | - | -
Nitrite diffusion extracellular to periplasm | Nitrite [extracellular] <-> Nitrite [periplasm] | several | - | - | -
Nitrate diffusion extracellular to periplasm | Nitrate [extracellular] <-> Nitrate [periplasm] | several | - | - | -
Nitric oxide diffusion extracellular to periplasm | Nitric oxide [extracellular] <-> Nitric oxide [periplasm] | several | - | - | -
Nitrazepam, Benzalin, Neozepam diffusion extracellular to periplasm | Nitrazepam, Benzalin, Neozepam [extracellular] <-> Nitrazepam, Benzalin, Neozepam [periplasm] | several | - | - | -
Nitrazepam transport, reversible, hypothetical reaction, periplasmatic | Nitrazepam, Benzalin, Neozepam [periplasm] <-> Nitrazepam, Benzalin, Neozepam [cytoplasm] | several | - | - | -
O2 transport in via diffusion, periplasmatic | O2 [periplasm] -> O2 [cytoplasm] | several | - | - | -
O2 diffusion extracellular to periplasm | O2 [extracellular] <-> O2 [periplasm] | several | - | - | -
octadecanoate (n-C18:0) diffusion extracellular to periplasm | octadecanoate (n-C18:0) [extracellular] <-> octadecanoate (n-C18:0) [periplasm] | several | - | - | -
Octadecanoate transport via proton symport, periplasmatic | proton [periplasm] + octadecanoate (n-C18:0) [periplasm] -> proton [cytoplasm] + octadecanoate (n-C18:0) [cytoplasm] | several | - | - | -
Protoheme diffusion extracellular to periplasm | Protoheme [extracellular] <-> Protoheme [periplasm] | several | - | - | -
Heme transport via ABC system, periplasmatic | ATP [cytoplasm] + Water [cytoplasm] + Protoheme [periplasm] -> ADP [cytoplasm] + proton [cytoplasm] + Protoheme [cytoplasm] + hydrogenphosphate [cytoplasm] | several | - | - | -
L-phenylalanine diffusion extracellular to periplasm | L-phenylalanine [extracellular] <-> L-phenylalanine [periplasm] | several | - | - | -
Pimelate diffusion extracellular to periplasm | Pimelate [extracellular] <-> Pimelate [periplasm] | several | - | - | -
pimelate transport via diffusion, reversible, periplasmatic | Pimelate [periplasm] <-> Pimelate [cytoplasm] | several | - | - | -
Transport of Orthophosphate, periplasmatic | proton [periplasm] + hydrogenphosphate [periplasm] <-> proton [cytoplasm] + hydrogenphosphate [cytoplasm] | several | - | - | -
hydrogenphosphate diffusion extracellular to periplasm | hydrogenphosphate [extracellular] <-> hydrogenphosphate [periplasm] | several | - | - | -
(R)-Pantothenate diffusion extracellular to periplasm | (R)-Pantothenate [extracellular] <-> (R)-Pantothenate [periplasm] | several | - | - | -
Pantothenate sodium symporter, periplasmatic | Sodium [periplasm] + (R)-Pantothenate [periplasm] -> Sodium [cytoplasm] + (R)-Pantothenate [cytoplasm] | several | - | - | -
Diphosphate exporter, periplasmatic | Diphosphate [cytoplasm] -> Diphosphate [periplasm] | several | - | - | -
Diphosphate diffusion extracellular to periplasm | Diphosphate [extracellular] <-> Diphosphate [periplasm] | several | - | - | -
Phenylpropanoate diffusion extracellular to periplasm | Phenylpropanoate [extracellular] <-> Phenylpropanoate [periplasm] | several | - | - | -
3-phenylpropionate transport via proton symport, reversible, periplasmatic | proton [periplasm] + Phenylpropanoate [periplasm] <-> proton [cytoplasm] + Phenylpropanoate [cytoplasm] | several | - | - | -
L-proline diffusion extracellular to periplasm | L-proline [extracellular] <-> L-proline [periplasm] | several | - | - | -
proline transporter, periplasmatic | Sodium [periplasm] + L-proline [periplasm] <-> Sodium [cytoplasm] + L-proline [cytoplasm] | several | - | - | -
Putrescine diffusion extracellular to periplasm | Putrescine [extracellular] <-> Putrescine [periplasm] | several | - | - | -
Putrescine-ABC transport, periplasmatic | ATP [cytoplasm] + Water [cytoplasm] + Putrescine [periplasm] -> ADP [cytoplasm] + proton [cytoplasm] + hydrogenphosphate [cytoplasm] + Putrescine [cytoplasm] | several | 3.6.3.31 | - | -
putrescine transport in via proton symport, periplasmatic | proton [periplasm] + Putrescine [periplasm] -> proton [cytoplasm] + Putrescine [cytoplasm] | several | - | - | -
Pyridoxine diffusion extracellular to periplasm | Pyridoxine [extracellular] <-> Pyridoxine [periplasm] | several | - | - | -
Pyridoxine transport via ECF transporter, periplasmatic | ATP [cytoplasm] + Water [cytoplasm] + Pyridoxine [periplasm] -> ADP [cytoplasm] + proton [cytoplasm] + hydrogenphosphate [cytoplasm] + Pyridoxine [cytoplasm] | several | - | - | -
Salicin diffusion extracellular to periplasm | Salicin [extracellular] <-> Salicin [periplasm] | several | - | - | -
salicin transport via PEP:Pyr PTS, periplasmatic | Phosphoenolpyruvate [cytoplasm] + Salicin [periplasm] -> Pyruvate [cytoplasm] + Salicin 6-phosphate [cytoplasm] | several | - | - | -
D-glucitol diffusion extracellular to periplasm | D-glucitol [extracellular] <-> D-glucitol [periplasm] | several | - | - | -
D sorbitol transport via PEPPyr PTS, periplasmatic | Phosphoenolpyruvate [cytoplasm] + D-glucitol [periplasm] -> Pyruvate [cytoplasm] + D-Sorbitol 6-phosphate [cytoplasm] | several | - | - | -
L-serine diffusion extracellular to periplasm | L-serine [extracellular] <-> L-serine [periplasm] | several | - | - | -
Major Facilitator (Mfs) Tcdb:2.A.18.8.1, periplasmatic | proton [periplasm] + L-serine [periplasm] -> proton [cytoplasm] + L-serine [cytoplasm] | several | - | - | -
Major Facilitator (Mfs) Tcdb:2.A.1.44.1, periplasmatic | L-serine [periplasm] <-> L-serine [cytoplasm] | several | - | - | -
Siroheme diffusion extracellular to periplasm | Siroheme [extracellular] <-> Siroheme [periplasm] | several | - | - | -
Siroheme transport via ABC system, periplasmatic | ATP [cytoplasm] + Water [cytoplasm] + Siroheme [periplasm] -> ADP [cytoplasm] + proton [cytoplasm] + hydrogenphosphate [cytoplasm] + Siroheme [cytoplasm] | several | - | - | -
sulfate diffusion extracellular to periplasm | sulfate [extracellular] <-> sulfate [periplasm] | several | - | - | -
sulfate transport in via proton symport, periplasmatic | proton [periplasm] + sulfate [periplasm] <-> proton [cytoplasm] + sulfate [cytoplasm] | several | - | - | -
sulfate transport via ABC system, periplasmatic | ATP [cytoplasm] + Water [cytoplasm] + sulfate [periplasm] -> ADP [cytoplasm] + proton [cytoplasm] + hydrogenphosphate [cytoplasm] + sulfate [cytoplasm] | several | 3.6.3.25 | - | -
Spermidine diffusion extracellular to periplasm | Spermidine [extracellular] <-> Spermidine [periplasm] | several | - | - | -
spermidine transport via ABC system, periplasmatic | ATP [cytoplasm] + Water [cytoplasm] + Spermidine [periplasm] -> ADP [cytoplasm] + proton [cytoplasm] + hydrogenphosphate [cytoplasm] + Spermidine [cytoplasm] | several | 3.6.3.31 | - | -
Succinate diffusion extracellular to periplasm | Succinate [extracellular] <-> Succinate [periplasm] | several | - | - | -
Succintate transport via proton symport (3 H), periplasmatic | 3 proton [periplasm] + Succinate [periplasm] -> 3 proton [cytoplasm] + Succinate [cytoplasm] | several | - | - | -
succinate transport via proton symport, periplasmatic | proton [periplasm] + Succinate [periplasm] <-> proton [cytoplasm] + Succinate [cytoplasm] | several | - | - | -
Sucrose diffusion extracellular to periplasm | Sucrose [extracellular] <-> Sucrose [periplasm] | several | - | - | -
sucrose transport via PEP:Pyr PTS, periplasmatic | Phosphoenolpyruvate [cytoplasm] + Sucrose [periplasm] -> Pyruvate [cytoplasm] + Sucrose 6-phosphate [cytoplasm] | several | - | - | -
Taurine diffusion extracellular to periplasm | Taurine [extracellular] <-> Taurine [periplasm] | several | - | - | -
taurine transport via ABC system, periplasmatic | ATP [cytoplasm] + Water [cytoplasm] + Taurine [periplasm] -> ADP [cytoplasm] + proton [cytoplasm] + hydrogenphosphate [cytoplasm] + Taurine [cytoplasm] | several | 3.6.3.36 | - | -
Taurocholate diffusion extracellular to periplasm | taurocholate [extracellular] <-> taurocholate [periplasm] | several | - | - | -
taurochenodeoxycholate diffusion extracellular to periplasm | taurochenodeoxycholate [extracellular] <-> taurochenodeoxycholate [periplasm] | several | - | - | -
Taurodeoxycholic acid diffusion extracellular to periplasm | Taurodeoxycholic acid [extracellular] <-> Taurodeoxycholic acid [periplasm] | several | - | - | -
Thiamin diffusion extracellular to periplasm | Thiamin [extracellular] <-> Thiamin [periplasm] | several | - | - | -
thiamine transport via ABC system, periplasmatic | ATP [cytoplasm] + Water [cytoplasm] + Thiamin [periplasm] -> ADP [cytoplasm] + proton [cytoplasm] + hydrogenphosphate [cytoplasm] + Thiamin [cytoplasm] | several | - | - | -
Thymidine diffusion extracellular to periplasm | Thymidine [extracellular] <-> Thymidine [periplasm] | several | - | - | -
Thymidine Transport in via Proton Symport Reversible, periplasmatic | proton [periplasm] + Thymidine [periplasm] <-> proton [cytoplasm] + Thymidine [cytoplasm] | several | - | - | -
Trimethylamine N-oxide diffusion extracellular to periplasm | Trimethylamine N-oxide [extracellular] <-> Trimethylamine N-oxide [periplasm] | several | - | - | -
trimethylamine diffusion extracellular to periplasm | trimethylamine [extracellular] <-> trimethylamine [periplasm] | several | - | - | -
Trehalose diffusion extracellular to periplasm | Trehalose [extracellular] <-> Trehalose [periplasm] | several | - | - | -
trehalose transport via PEP:Pyr PTS, periplasmatic | Phosphoenolpyruvate [cytoplasm] + Trehalose [periplasm] -> Pyruvate [cytoplasm] + alpha,alpha-Trehalose 6-phosphate [cytoplasm] | several | 2.7.1.69 | - | -
L-tryptophan diffusion extracellular to periplasm | L-tryptophan [extracellular] <-> L-tryptophan [periplasm] | several | - | - | -
thiosulfate(2-) diffusion extracellular to periplasm | thiosulfate(2-) [extracellular] <-> thiosulfate(2-) [periplasm] | several | - | - | -
thiosulfate transport via ABC system, periplasmatic | ATP [cytoplasm] + Water [cytoplasm] + thiosulfate(2-) [periplasm] -> ADP [cytoplasm] + proton [cytoplasm] + hydrogenphosphate [cytoplasm] + thiosulfate(2-) [cytoplasm] | several | 3.6.3.25 | - | -
tetradecanoate (n-C14:0) diffusion extracellular to periplasm | tetradecanoate (n-C14:0) [extracellular] <-> tetradecanoate (n-C14:0) [periplasm] | several | - | - | -
Tetradecanoate transport via proton symport, periplasmatic | proton [periplasm] + tetradecanoate (n-C14:0) [periplasm] -> proton [cytoplasm] + tetradecanoate (n-C14:0) [cytoplasm] | several | - | - | -
L-tyrosine diffusion extracellular to periplasm | L-tyrosine [extracellular] <-> L-tyrosine [periplasm] | several | - | - | -
L-tyrosine reversible transport via proton symport, periplasmatic | proton [periplasm] + L-tyrosine [periplasm] <-> proton [cytoplasm] + L-tyrosine [cytoplasm] | several | - | - | -
uracil diffusion extracellular to periplasm | uracil [extracellular] <-> uracil [periplasm] | several | - | - | -
uracil transport in via proton symport, periplasmatic | proton [periplasm] + uracil [periplasm] -> proton [cytoplasm] + uracil [cytoplasm] | several | - | - | -
Uridine diffusion extracellular to periplasm | Uridine [extracellular] <-> Uridine [periplasm] | several | - | - | -
Uridine Transport in via Proton Symport Reversible, periplasmatic | proton [periplasm] + Uridine [periplasm] <-> proton [cytoplasm] + Uridine [cytoplasm] | several | - | - | -
L-valine diffusion extracellular to periplasm | L-valine [extracellular] <-> L-valine [periplasm] | several | - | - | -
L-Valine Transport in via Sodium Symport, periplasmatic | Sodium [periplasm] + L-valine [periplasm] -> Sodium [cytoplasm] + L-valine [cytoplasm] | several | - | - | -
Xanthine diffusion extracellular to periplasm | Xanthine [extracellular] <-> Xanthine [periplasm] | several | - | - | -
xanthine transport in via proton symport, periplasmatic | proton [periplasm] + Xanthine [periplasm] -> proton [cytoplasm] + Xanthine [cytoplasm] | several | - | - | -

Subsystem: Transport, periplasmatic